RNA biosynthesis > transcriptional regulation > AP2/ERF  transcription factor superfamily
Manihot esculenta, MapMan bin assignment (MapMan store resource 540)

Identifier: 15.5.7
Parent bin: RNA biosynthesis > transcriptional regulation
Child terms with annotated genes: RNA biosynthesis > transcriptional regulation > AP2/ERF  transcription factor superfamily > transcription factor (ERF) (95); RNA biosynthesis > transcriptional regulation > AP2/ERF  transcription factor superfamily > transcription factor (DREB) (54); RNA biosynthesis > transcriptional regulation > AP2/ERF  transcription factor superfamily > transcription factor (AP2) (30); RNA biosynthesis > transcriptional regulation > AP2/ERF  transcription factor superfamily > transcription factor (APD1) (2); RNA biosynthesis > transcriptional regulation > AP2/ERF  transcription factor superfamily > transcription factor (AP2-RAV) (7)

RNA biosynthesis > transcriptional regulation > AP2/ERF  transcription factor superfamily > transcription factor (ERF) (95):
- LOC110600124 (ethylene-responsive transcription factor ERF119)
- LOC110600617 (ethylene-responsive transcription factor ERF105)
- LOC110600792 (ethylene-responsive transcription factor ERF086)
- LOC110600800 (ethylene-responsive transcription factor 1B)
- LOC110600889 (ethylene-responsive transcription factor RAP2-3)
- LOC110601704 (ethylene-responsive transcription factor ERN1)
- LOC110602590 (ethylene-responsive transcription factor 3)
- LOC110602617 (ethylene-responsive transcription factor ERF098)
- LOC110602634 (ethylene-responsive transcription factor 3)
- LOC110602674 (ethylene-responsive transcription factor ERF096)
- LOC110602675 (ethylene-responsive transcription factor ERF098)
- LOC110602965 (ethylene-responsive transcription factor 4)
- LOC110603443 (ethylene-responsive transcription factor 12)
- LOC110603508 (ethylene-responsive transcription factor ERF091)
- LOC110604056 (ethylene-responsive transcription factor SHINE 2)
- LOC110604057 (ethylene-responsive transcription factor ERF003)
- LOC110604630 (ethylene-responsive transcription factor 4)
- LOC110604662 (pathogenesis-related genes transcriptional activator PTI5)
- LOC110604777 (ethylene-responsive transcription factor 12)
- LOC110605494 (ethylene-response factor C3)
- LOC110605960 (ethylene-responsive transcription factor ABR1)
- LOC110607160 (pathogenesis-related genes transcriptional activator PTI6)
- LOC110607385 (ethylene-responsive transcription factor ABR1)
- LOC110607625 (ethylene-responsive transcription factor CRF2)
- LOC110608626 (ethylene-responsive transcription factor ERN1)
- LOC110609197 (ethylene-responsive transcription factor ERN1)
- LOC110609408 (ethylene-responsive transcription factor 6)
- LOC110609410 (ethylene-responsive transcription factor 6)
- LOC110610335 (ethylene-responsive transcription factor ERN1)
- LOC110610482 (ethylene-responsive transcription factor ERF086)
- LOC110610790 (ethylene-responsive transcription factor 4)
- LOC110610896 (ethylene-responsive transcription factor RAP2-3)
- LOC110610932 (ethylene-responsive transcription factor 1B)
- LOC110611142 (ethylene-responsive transcription factor ERF003)
- LOC110612220 (ethylene-responsive transcription factor SHINE 2)
- LOC110612262 (ethylene-responsive transcription factor ERF098)
- LOC110612263 (ethylene-responsive transcription factor ERF096)
- LOC110612524 (ethylene-responsive transcription factor WIN1)
- LOC110613170 (ethylene-responsive transcription factor LEP)
- LOC110613723 (ethylene-responsive transcription factor RAP2-12)
- LOC110613952 (ethylene-responsive transcription factor ERF113)
- LOC110614049 (ethylene-responsive transcription factor ERF003)
- LOC110614279 (ethylene-responsive transcription factor ERN1)
- LOC110614374 (ethylene-responsive transcription factor 13)
- LOC110614851 (ethylene-responsive transcription factor CRF6)
- LOC110615042 (ethylene-responsive transcription factor CRF6)
- LOC110615542 (ethylene-responsive transcription factor 13)
- LOC110616315 (ethylene-responsive transcription factor RAP2-12)
- LOC110616467 (ethylene-responsive transcription factor ERF105)
- LOC110616697 (ethylene-responsive transcription factor CRF4)
- LOC110616899 (ethylene-responsive transcription factor ERF115)
- LOC110616957 (ethylene-responsive transcription factor 2)
- LOC110617678 (ethylene-responsive transcription factor ERN2)
- LOC110618055 (ethylene-responsive transcription factor ERF107)
- LOC110618093 (ethylene-responsive transcription factor WIN1)
- LOC110618538 (ethylene-responsive transcription factor 3)
- LOC110618698 (ethylene-responsive transcription factor 2)
- LOC110619483 (ethylene-responsive transcription factor ERF117)
- LOC110621326 (ethylene-responsive transcription factor 5)
- LOC110621346 (ethylene-responsive transcription factor ERF113)
- LOC110621419 (ethylene-responsive transcription factor ERN1)
- LOC110621756 (ethylene-response factor C3)
- LOC110621814 (ethylene-responsive transcription factor ERF087)
- LOC110621847 (ethylene-responsive transcription factor CRF2)
- LOC110622474 (ethylene-responsive transcription factor ERF113)
- LOC110623407 (ethylene-response factor C3)
- LOC110623902 (ethylene-responsive transcription factor 3)
- LOC110624639 (ethylene-responsive transcription factor ERF109)
- LOC110625505 (ethylene-responsive transcription factor WIN1)
- LOC110626152 (ethylene-responsive transcription factor ERF113)
- LOC110626234 (ethylene-responsive transcription factor ERF003)
- LOC110626587 (ethylene-responsive transcription factor RAP2-12)
- LOC110627045 (ethylene-responsive transcription factor ERF003)
- LOC110627101 (ethylene-responsive transcription factor LEP)
- LOC110627287 (ethylene-responsive transcription factor ESR2)
- LOC110627500 (ethylene-responsive transcription factor 5)
- LOC110627812 (ethylene-responsive transcription factor ABR1)
- LOC110628619 (ethylene-response factor C3)
- LOC110628722 (EPIDERMAL PATTERNING FACTOR-like protein 9)
- LOC110629328 (ethylene-responsive transcription factor 9)
- LOC110629547 (ethylene-response factor C3)
- LOC110629679 (EPIDERMAL PATTERNING FACTOR-like protein 9)
- LOC110630118 (uncharacterized LOC110630118)
- LOC110630458 (ethylene-responsive transcription factor ERF109)
- LOC110630472 (ethylene-responsive transcription factor ERF098)
- LOC110630483 (ethylene-responsive transcription factor ESR2)
- LOC110630577 (ethylene-responsive transcription factor ERF096)
- LOC110631047 (ethylene-responsive transcription factor ERF115)
- LOC110631220 (ethylene-responsive transcription factor ERF106)
- manes.01g262100
- manes.05g040000
- manes.05g054300
- manes.05g116800
- manes.13g041400
- manes.s034200

RNA biosynthesis > transcriptional regulation > AP2/ERF  transcription factor superfamily > transcription factor (DREB) (54):
LOC110602645, LOC110603156, LOC110603386, LOC110603388, LOC110604212, LOC110605775, LOC110605879, LOC110606237, LOC110606639, LOC110607097, LOC110607141, LOC110609271, LOC110609282, LOC110610140, LOC110610190, LOC110610565, LOC110610587, LOC110611162, LOC110611769, LOC110612301, LOC110613510, LOC110614248, LOC110614306, LOC110616361, LOC110617121,
LOC110619761, LOC110619767, LOC110619945, LOC110620047, LOC110620254, LOC110621723, LOC110621955, LOC110621956, LOC110623368, LOC110625305, LOC110626235, LOC110626885, LOC110627141, LOC110627529, LOC110627660, LOC110628297, LOC110628776, LOC110629052, LOC110629858, LOC110630096, LOC110631040, LOC110631258, manes.01g083400, manes.01g271300, manes.02g041500,
manes.03g044300, manes.05g052000, manes.06g143100, manes.s092600

RNA biosynthesis > transcriptional regulation > AP2/ERF  transcription factor superfamily > transcription factor (AP2) (30):
- LOC110605869 (AP2-like ethylene-responsive transcription factor CRL5)
- LOC110610557 (AP2-like ethylene-responsive transcription factor At1g79700)
- LOC110613208 (AP2-like ethylene-responsive transcription factor At1g16060)
- LOC110613333 (AP2-like ethylene-responsive transcription factor AIL1)
- LOC110613860 (ethylene-responsive transcription factor RAP2-7)
- LOC110614886 (AP2-like ethylene-responsive transcription factor ANT)
- LOC110615343 (AP2-like ethylene-responsive transcription factor At1g79700)
- LOC110617813 (AP2-like ethylene-responsive transcription factor At1g16060)
- LOC110618596 (floral homeotic protein APETALA 2)
- LOC110623718 (AP2-like ethylene-responsive transcription factor At2g41710)
- LOC110624124 (uncharacterized LOC110624124)
- LOC110624455 (ethylene-responsive transcription factor WRI1)
- LOC110624472 (APETALA2-like protein 3)
- LOC110625037 (floral homeotic protein APETALA 2)
- LOC110625464 (AP2-like ethylene-responsive transcription factor AIL1)
- LOC110626784 (ethylene-responsive transcription factor RAP2-7)
- LOC110627460 (AP2-like ethylene-responsive transcription factor ANT)
- LOC110627898 (AP2-like ethylene-responsive transcription factor AIL6)
- LOC110628854 (AP2-like ethylene-responsive transcription factor BBM2)
- LOC110628919 (floral homeotic protein APETALA 2)
- LOC110629087 (floral homeotic protein APETALA 2)
- LOC110629118 (AP2-like ethylene-responsive transcription factor AIL6)
- LOC110630286 (AP2-like ethylene-responsive transcription factor BBM2)
- LOC110630859 (AP2-like ethylene-responsive transcription factor AIL5)
- LOC110631247 (AP2-like ethylene-responsive transcription factor PLT2)
- LOC122724501 (APETALA2-like protein 3)
- manes.06g167000
- manes.12g108900
- manes.13g048400
- manes.13g108800

RNA biosynthesis > transcriptional regulation > AP2/ERF  transcription factor superfamily > transcription factor (APD1) (2):
- LOC110628073 (ethylene-responsive transcription factor-like protein At4g13040)
- LOC110630189 (ethylene-responsive transcription factor-like protein At4g13040)

RNA biosynthesis > transcriptional regulation > AP2/ERF  transcription factor superfamily > transcription factor (AP2-RAV) (7):
LOC110600122 LOC110600867 LOC110602706 LOC110618313 LOC110629505 manes.06g036900 manes.08g129000
